Organism: Ephemerocybe angulata. Proteins placed by automatic annotation (unreviewed entries).

Sub-pathway: acetoacetate from (S)-3-hydroxy-3-methylglutaryl-CoA
Step 1 of 1: hydroxymethylglutaryl-CoA lyase (EC 4.1.3.4). Genes: D9611_009327 (A0A8H5F475), DFP72DRAFT_826186 (A0A8H6LX24)
  (3S)-3-hydroxy-3-methylglutaryl-CoA = acetoacetate + acetyl-CoA [RHEA:24404]

Pathway: (S)-3-hydroxy-3-methylglutaryl-CoA degradation (metabolic intermediate metabolism) in Ephemerocybe angulata.
